Organism: Prasinoderma coloniale
Source: MapMan bin assignment (PLAZA 5.0)

Complex (1):
PRCOL_00003242

Complex (7):
PRCOL_00002830, PRCOL_00004565, PRCOL_00005075, PRCOL_00005455, PRCOL_00005723, PRCOL_00005797, PRCOL_00006984

Assembly and maintenance (5):
PRCOL_00003759, PRCOL_00006186, PRCOL_00006415, PRCOL_00002033, PRCOL_00006041

MapMan bin: Photosynthesis > photophosphorylation > photosystem I
Identifier: 1.1.4
Parent bin: Photosynthesis > photophosphorylation
Child terms with annotated genes: Photosynthesis > photophosphorylation > photosystem I > LHC-I complex (1); Photosynthesis > photophosphorylation > photosystem I > PS-I complex (7); Photosynthesis > photophosphorylation > photosystem I > assembly and maintenance (5)
